Lysine degradation in Saccharomyces eubayanus
Subsystem of Saccharomyces_eubayanus (Yeast-Species-GEMs, models), a genome-scale metabolic model of Saccharomyces eubayanus. It holds 15 reactions and 13 genes.

reaction | equation | compartment | EC | gene rule | PMID
acetyl-CoA C-acetyltransferase | 2 acetyl-CoA ⇌ acetoacetyl-CoA + CoA | cytoplasm | 2.3.1.9 | A0A0L8RA19_SACEU | -
acetyl-CoA C-acetyltransferase | 2 acetyl-CoA ⇌ acetoacetyl-CoA + CoA | mitochondrion | 2.3.1.9 | A0A0L8RA19_SACEU | -
aldehyde dehydrogenase (acetylaldehyde, NAD) | acetaldehyde + H2O + NAD → acetate + 2 H+ + NADH | mitochondrion | 1.2.1.5 | A0A0L8R9Z8_SACEU or A0A0L8RBL6_SACEU or A0A0L8RKK9_SACEU | -
aldehyde dehydrogenase (acetylaldehyde, NADP) | acetaldehyde + H2O + NADP(+) → acetate + 2 H+ + NADPH | mitochondrion | 1.2.1.5 | A0A0L8R9Z8_SACEU or A0A0L8RBL6_SACEU or A0A0L8RKK9_SACEU | -
aldehyde dehydrogenase (indole-3-acetaldehyde, NAD) | H2O + indol-3-ylacetaldehyde + NAD → 2 H+ + indole-3-acetate + NADH | mitochondrion | 1.2.1.5 | A0A0L8R9Z8_SACEU or A0A0L8RBL6_SACEU or A0A0L8RKK9_SACEU | -
aldehyde dehydrogenase (indole-3-acetaldehyde, NADP) | H2O + indol-3-ylacetaldehyde + NADP(+) → 2 H+ + indole-3-acetate + NADPH | mitochondrion | 1.2.1.5 | A0A0L8R9Z8_SACEU or A0A0L8RBL6_SACEU or A0A0L8RKK9_SACEU | -
Aminobutyraldehyde dehydrogenase | 4-aminobutanal + H2O + NAD → gamma-aminobutyrate + 2 H+ + NADH | mitochondrion | 1.2.1.5 | A0A0L8R9Z8_SACEU or A0A0L8RBL6_SACEU or A0A0L8RKK9_SACEU | -
saccharopine dehydrogenase (NADP, L-glutamate forming) | H+ + L-allysine + L-glutamate + NADPH → H2O + L-saccharopine + NADP(+) | cytoplasm | 1.5.1.10 | A0A0L8RDD0_SACEU | -
saccharopine dehydrogenase (NAD, L-lysine forming) | H2O + L-saccharopine + NAD → 2-oxoglutarate + H+ + L-lysine + NADH | cytoplasm | 1.5.1.7 | A0A0L8RIA8_SACEU | -
aldehyde dehydrogenase (acetaldehyde, NADP) | acetaldehyde + H2O + NADP(+) → acetate + 2 H+ + NADPH | cytoplasm | 1.2.1.4 | A0A0L8R9Z8_SACEU or A0A0L8RBL6_SACEU or A0A0L8RKK9_SACEU | -
aldehyde dehydrogenase (indole-3-acetaldehyde, NADP) | H2O + indol-3-ylacetaldehyde + NADP(+) → 2 H+ + indole-3-acetate + NADPH | cytoplasm | 1.2.1.4 | A0A0L8R9Z8_SACEU or A0A0L8RBL6_SACEU or A0A0L8RKK9_SACEU | -
succinate-semialdehyde dehydrogenase (NADP) | H2O + NADP(+) + succinic semialdehyde → 2 H+ + NADPH + succinate | cytoplasm | 1.2.1.16 | A0A0L8RMS0_SACEU | -
glycine-cleavage complex (lipoamide) | dihydrolipoamide + NAD → H+ + lipoamide + NADH | mitochondrion | 1.2.4.2, 1.4.4.2, 1.8.1.4, 2.1.2.10, 2.3.1.61 | (A0A0L8RPE1_SACEU and A0A0L8RNY4_SACEU and A0A0L8RKX5_SACEU and A0A0L8RDK2_SACEU) or (A0A0L8RN57_SACEU and A0A0L8RKX5_SACEU and A0A0L8RH29_SACEU) | -
oxoglutarate dehydrogenase (lipoamide) | 2-oxoglutarate + H+ + lipoamide → CO2 + S(8)-succinyldihydrolipoamide | mitochondrion | 1.2.4.2, 1.8.1.4, 2.3.1.61 | A0A0L8RN57_SACEU and A0A0L8RKX5_SACEU and A0A0L8RH29_SACEU | -
oxoglutarate dehydrogenase (dihydrolipoamide S-succinyltransferase) | CoA + S(8)-succinyldihydrolipoamide → dihydrolipoamide + succinyl-CoA | mitochondrion | 1.2.4.2, 1.8.1.4, 2.3.1.61 | A0A0L8RN57_SACEU and A0A0L8RKX5_SACEU and A0A0L8RH29_SACEU | -